Nucleotide excision repair - Lactobacillus kullabergensis
KEGG pathway lkl03420
Organism: Lactobacillus kullabergensis (Prokaryotes > Bacteria > Bacilli > Lactobacillus)
Projected from a reference pathway through KEGG orthologs, so not all of it need apply to this organism.
Only part of this genome's gene assignments is listed here.
Class: Genetic Information Processing > Replication and repair

[Genes]
DKL58_02755: DNA ligase (NAD(+)) LigA [K01972; EC 6.5.1.2]
DKL58_06165: DNA polymerase I [K02335; EC 2.7.7.7]
DKL58_01090: ATP-dependent DNA helicase [K03657; EC 5.6.2.4]
pcrA (DKL58_02750): DNA helicase PcrA [K03657; EC 5.6.2.4]
mfd (DKL58_07220): transcription-repair coupling factor [K03723; EC 5.6.2.4]
